Organism: Clostridium tagluense. Proteins placed by automatic annotation (unreviewed entries).

Sub-pathway: D-fructose 6-phosphate from N-acetylneuraminate
Step 5 of 5: glucosamine-6-phosphate deaminase (EC 3.5.99.6). Genes: nagB (Ctaglu_28110, A0A401UNV0)
  alpha-D-glucosamine 6-phosphate + H2O = beta-D-fructose 6-phosphate + NH4(+) [RHEA:12172]

Pathway: N-acetylneuraminate degradation (amino-sugar metabolism) in Clostridium tagluense.
